Clusters of the STRING functional association network
Organism: Lactiplantibacillus pentosus
Each line gives the genes, then the name.

rpmE2, rpsU, rpmB, GCA_001188985_01628, rpmI -> L28p-like, and Large ribosomal subunit
BB562_06855, rsmD, coaD, BB562_06870, BB562_06875, BB562_06885, BB562_12125, BB562_13405, BB562_13410, BB562_13415, BB562_06295, BB562_06290, BB562_06285, BB562_06280, BB562_06275, BB562_06270, GCA_001188985_02256, BB562_06260, BB562_06250, BB562_06245, BB562_06240, BB562_06235 -> Mixed, incl. Establishment of competence for transformation, and Protein transport across the cell outer membrane
BB562_06855, rsmD, coaD, BB562_06870, BB562_06875, BB562_06885, BB562_12125, BB562_13405, BB562_13410, BB562_13415, BB562_06260, BB562_06250, BB562_06245, BB562_06240, BB562_06235 -> Mixed, incl. Establishment of competence for transformation, and Protein transport across the cell outer membrane
BB562_06260, BB562_06250, BB562_06245, BB562_06240, BB562_06235 -> Secretion, and Prokaryotic N-terminal methylation motif
BB562_06855, rsmD, coaD, BB562_06870, BB562_06875, BB562_06885 -> Mixed, incl. DNA methylase, N-6 adenine-specific, conserved site, and Coenzyme A biosynthesis
BB562_06295, BB562_06290, BB562_06285, BB562_06280, BB562_06275 -> Calcineurin-like phosphoesterase, and Aminobenzoate degradation
GCA_001188985_00146, BB562_01270, BB562_01265, BB562_00175, BB562_00170, BB562_00165, BB562_00160, walK, BB562_00150, lspA, BB562_09665, BB562_09670, lgt, hprK, BB562_13335, BB562_13340, BB562_13345, pstB, pstB-2, pstA, pstC, pstS, BB562_13375, BB562_13380, BB562_13385, BB562_13420, BB562_06205, BB562_05170, BB562_05165, BB562_14625, BB562_14630 -> Mixed, incl. Two-component regulatory system, and Phosphate ion transport
BB562_01270, BB562_01265, BB562_00175, BB562_00170, BB562_00165, BB562_00160, walK, BB562_00150, BB562_09665, BB562_09670, BB562_13375, BB562_13380, BB562_13385, BB562_05170, BB562_05165, BB562_14625, BB562_14630 -> Two-component regulatory system, and His Kinase A (phosphoacceptor) domain
BB562_01270, BB562_01265, BB562_09665, BB562_09670, BB562_13375, BB562_13380, BB562_13385, BB562_05170, BB562_05165, BB562_14625, BB562_14630 -> Two-component regulatory system, and His Kinase A (phosphoacceptor) domain
BB562_09665, BB562_09670, BB562_05170, BB562_05165, BB562_14625, BB562_14630 -> Two-component regulatory system
BB562_00170, BB562_00165, BB562_00160, walK, BB562_00150 -> Mixed, incl. PAS domain, and tRNA 3-trailer cleavage
lspA, lgt, hprK, BB562_13335, BB562_13340, BB562_13345, pstB, pstB-2, pstA, pstC, pstS, BB562_13420, BB562_06205 -> Phosphate ion transport, and PspC domain
pstB, pstB-2, pstA, pstC, pstS -> Inorganic phosphate transmembrane transporter activity
BB562_14365, BB562_08185, BB562_08625, BB562_09060, BB562_13445, BB562_04545, BB562_04540, BB562_03165, BB562_03170, BB562_03175 -> Mixed, incl. Thioesterase superfamily, and Thioredoxin
BB562_14365, BB562_08185, BB562_08625, BB562_09060, BB562_13445 -> Mixed, incl. Thioesterase superfamily, and Serine aminopeptidase, S33
BB562_01920, BB562_01320, BB562_06490, GCA_001188985_01225, BB562_07650, BB562_07660, prmA, BB562_07670, BB562_07680, dtd, BB562_07690, BB562_12860, ppk, ppx, BB562_03195, nrdG -> Mixed, incl. RelA/SpoT, and Exopolyphosphatase activity
BB562_01920, BB562_01320, BB562_06490, BB562_07680, BB562_12860, ppk, ppx -> RelA/SpoT, and Exopolyphosphatase activity
BB562_07660, prmA, BB562_07670, dtd, BB562_07690 -> Mixed, incl. Protein alkylation, and D-amino acid metabolic process
BB562_03785, GCA_001188985_00023, BB562_03775, BB562_14355, htpX, BB562_14475, BB562_14480, BB562_01040, BB562_00360, BB562_16285, BB562_16280, BB562_15635, BB562_14235, BB562_14240, BB562_06480, rnz, BB562_07055, BB562_07060, pepT, GCA_001188985_01474, BB562_08935, BB562_09445, BB562_12525, BB562_12530, pepX, BB562_12815, BB562_12825, BB562_13430, proC, BB562_06200, BB562_02535, BB562_02670, BB562_03080, BB562_03085, pepV -> Mixed, incl. Aminopeptidase, and Amino acid permease
BB562_03785, GCA_001188985_00023, BB562_03775, BB562_14355, htpX, BB562_14475, BB562_14480, BB562_01040, BB562_00360, BB562_16285, BB562_16280, BB562_15635, BB562_06480, pepT, GCA_001188985_01474, BB562_08935, BB562_09445, pepX, BB562_12825, proC, BB562_06200, BB562_02535, BB562_02670, pepV -> Mixed, incl. Aminopeptidase, and Amino acid permease
BB562_14355, htpX, BB562_14475, BB562_14480, BB562_00360, BB562_16285, BB562_16280, BB562_15635, BB562_06480, pepT, BB562_09445, pepX, BB562_12825, proC, BB562_06200, pepV -> Aminopeptidase, and Metalloendopeptidase activity
BB562_14355, BB562_00360, BB562_15635, pepT, BB562_09445, pepX, BB562_12825, proC, BB562_06200, pepV -> Aminopeptidase, and Creatinase/Prolidase N-terminal domain
BB562_15635, pepT, BB562_09445, pepX, pepV -> Peptidase M20, and Creatinase/Prolidase N-terminal domain
BB562_03785, GCA_001188985_00023, BB562_03775, BB562_01040, GCA_001188985_01474, BB562_08935, BB562_02535, BB562_02670 -> Amino acid permease, and Peptidase family C69
BB562_14235, BB562_14240, rnz, BB562_07055, BB562_07060, BB562_12815, BB562_13430 -> Mixed, incl. Oligopeptide transport, and Acyltransferase family
BB562_01315, BB562_01305, GCA_001188985_00497, GCA_001188985_00498, GCA_001188985_00499, rlmH, BB562_16290, BB562_16275, BB562_03265, BB562_06545, BB562_08475, BB562_08480, BB562_08485, BB562_08490, BB562_08495, BB562_09300, BB562_09305, BB562_11895, BB562_12235, BB562_12240, whiA, BB562_13145, rapZ, BB562_13155, BB562_13770, BB562_05060, BB562_02415, BB562_02410, BB562_14875, BB562_14890, BB562_03495, BB562_03500, BB562_03505 -> Mixed, incl. Uncharacterised protein, DegV family COG1307, and LytR_cpsA_psr family
BB562_01315, BB562_01305, BB562_16275, BB562_08475, BB562_08480, BB562_08485, BB562_08490, BB562_08495, BB562_09300, BB562_09305, BB562_11895, whiA, BB562_13145, rapZ, BB562_13155, BB562_13770, BB562_05060, BB562_14875, BB562_14890 -> Mixed, incl. Uncharacterised protein, DegV family COG1307, and LytR_cpsA_psr family
BB562_16275, BB562_08475, BB562_08480, BB562_08485, BB562_08490, BB562_08495, BB562_09300, BB562_09305, BB562_11895, BB562_05060, BB562_14875, BB562_14890 -> Mixed, incl. Uncharacterised protein, DegV family COG1307, and DhaL domain
BB562_16275, BB562_09300, BB562_09305, BB562_11895, BB562_14890 -> Uncharacterised protein, DegV family COG1307, and DhaL domain
BB562_08475, BB562_08480, BB562_08485, BB562_08490, BB562_08495 -> Mixed, incl. DegV, and Glucosamine 6-phosphate N-acetyltransferase activity
BB562_01100, rpsF, rpsO, rpsB, era, rpsP, rpsJ, rpsG -> Mixed, incl. Small ribosomal subunit, and K homology domain superfamily, prokaryotic type
whiA, BB562_13145, rapZ, BB562_13155, BB562_13770 -> Mixed, incl. Regulation of catabolic process, and Cell envelope-related transcriptional attenuator domain
GCA_001188985_00497, GCA_001188985_00498, GCA_001188985_00499, rlmH, BB562_16290, BB562_03265, BB562_06545, BB562_12235, BB562_12240, BB562_03495, BB562_03500, BB562_03505 -> Mixed, incl. Signal peptide processing, and Alpha/beta knot methyltransferases
BB562_16290, BB562_03265, BB562_03495, BB562_03500, BB562_03505 -> Signal peptide processing, and Maltose acetyltransferase
GCA_001188985_00497, GCA_001188985_00498, GCA_001188985_00499, rlmH, BB562_06545 -> Alpha/beta knot methyltransferases, and DNA recombination
BB562_14485, BB562_00955, BB562_00950, BB562_00350, BB562_00345, BB562_00340, BB562_00130, GCA_001188985_00634, BB562_06540, GCA_001188985_01173, BB562_07380, msrA, BB562_07720, msrB, msrA-2, BB562_08940, BB562_08945, GCA_001188985_01478, BB562_08950, BB562_08955, BB562_08960, BB562_08965, BB562_08970, GCA_001188985_01615, GCA_001188985_01616, GCA_001188985_01617, sbcD, BB562_09645, BB562_09685, GCA_001188985_01627, BB562_09845, BB562_11405, BB562_11450, BB562_12345, BB562_12350, BB562_12355, BB562_12360, BB562_12365, BB562_12370, BB562_12500, BB562_12505, BB562_12510, amaP, BB562_12520, BB562_12805, BB562_13730, BB562_13740, BB562_04615, BB562_04340, BB562_02325, GCA_001188985_02797, BB562_02110, BB562_02105, BB562_02665, BB562_02690, msrA-3, BB562_03530, BB562_03665 -> Mostly uncharacterized, incl. Response to oxidative stress, and Hydrolase activity, acting on carbon-nitrogen (but not peptide) bonds, in linear amides
BB562_14485, BB562_00955, BB562_00950, BB562_00350, BB562_00345, BB562_00340, BB562_00130, GCA_001188985_00634, BB562_06540, GCA_001188985_01173, BB562_07380, BB562_08940, BB562_08945, GCA_001188985_01478, BB562_08950, BB562_08955, BB562_08960, BB562_08965, BB562_08970, BB562_09685, GCA_001188985_01627, BB562_11405, BB562_11450, BB562_12345, BB562_12350, BB562_12355, BB562_12360, BB562_12365, BB562_12370, BB562_12500, BB562_12505, BB562_12510, amaP, BB562_12520, BB562_12805, BB562_13730, BB562_13740, BB562_04615, BB562_04340, BB562_02325, BB562_02665, BB562_02690, BB562_03530, BB562_03665 -> Mostly uncharacterized, incl. Peroxidase activity, and YibE/F-like protein
BB562_14485, BB562_00955, BB562_00950, BB562_00350, BB562_00345, BB562_00340, BB562_00130, GCA_001188985_00634, BB562_06540, GCA_001188985_01173, BB562_07380, BB562_08940, BB562_11450, BB562_12365, BB562_12370, BB562_12805, BB562_13730, BB562_13740, BB562_04615, BB562_02325, BB562_02665, BB562_02690, BB562_03530, BB562_03665 -> Mixed, incl. Peroxidase activity, and Nitrogen utilization
BB562_14485, BB562_00955, BB562_00950, BB562_00350, BB562_00345, BB562_00340, GCA_001188985_00634, BB562_11450, BB562_12365, BB562_12370, BB562_12805, BB562_02325, BB562_02665, BB562_02690 -> Mixed, incl. Peroxidase activity, and Helix_turn_helix, Arsenical Resistance Operon Repressor
BB562_00955, BB562_00950, GCA_001188985_00634, BB562_12365, BB562_12805, BB562_02665 -> Peroxidase activity, and Aldo/keto reductase, conserved site
